# Co-factor and vitamine metabolism;secondary metabolism > isoprenoids > tocopherol biosynthesis;lipid metabolism

Organism: Chlamydomonas reinhardtii
Source: MapMan bin assignment (MapMan 3, JGI v5.5)

Co-factor and vitamine metabolism;secondary metabolism > isoprenoids > tocopherol biosynthesis;lipid metabolism > phospholipid synthesis (1):
- CHLRE_09g396250v5 (uncharacterized protein)

Parent bin: Co-factor and vitamine metabolism;secondary metabolism > isoprenoids
Child terms with annotated genes: Co-factor and vitamine metabolism;secondary metabolism > isoprenoids > tocopherol biosynthesis;lipid metabolism > phospholipid synthesis (1)
